MapMan bin: Chromatin organisation > DNA methylation > RNA-directed DNA methylation (RdDM) pathway > non-canonical RdDM pathway > siRNA-binding factor (AGO2)
Species: Saccharum spontaneum
Database: MapMan bin assignment (PLAZA 5.0)
Identifier: 12.5.1.15.2
Parent bin: Chromatin organisation > DNA methylation > RNA-directed DNA methylation (RdDM) pathway > non-canonical RdDM pathway

Genes assigned to this bin (4):
Sspon.05G0030950-2D Sspon.05G0030960-1C Sspon.05G0030950-1P Sspon.05G0037340-1D
